A KEGG organism pathway
Organism: Rahnella sikkimica (Prokaryotes > Bacteria > Enterobacteria > Rahnella)
Projected from a reference pathway through KEGG orthologs, so not all of it need apply to this organism.

## Reaction sequence 1 (genes listed for only part of it)
Step 1: D-Glyceraldehyde 3-phosphate + Pyruvate <=> 1-Deoxy-D-xylulose 5-phosphate. Pyruvate + D-Glyceraldehyde 3-phosphate <=> 1-Deoxy-D-xylulose 5-phosphate + CO2 (R05636, EC 2.2.1.7). Catalysed by 1-deoxy-D-xylulose-5-phosphate synthase: BV494_11955.
Step 2: 1-Deoxy-D-xylulose 5-phosphate => 2-C-Methyl-D-erythritol 4-phosphate. 2-C-Methyl-D-erythritol 4-phosphate + NADP+ <=> 1-Deoxy-D-xylulose 5-phosphate + NADPH + H+ (R05688, EC 1.1.1.267). Catalysed by 1-deoxy-D-xylulose-5-phosphate reductoisomerase: BV494_21290.
Step 3: 2-C-Methyl-D-erythritol 4-phosphate => 4-(Cytidine 5'-diphospho)-2-C-methyl-D-erythritol. 2-C-Methyl-D-erythritol 4-phosphate + CTP <=> 4-(Cytidine 5'-diphospho)-2-C-methyl-D-erythritol + Diphosphate (R05633, EC 2.7.7.60). Catalysed by 2-C-methyl-D-erythritol 4-phosphate cytidylyltransferase: BV494_20250.
Step 4: 4-(Cytidine 5'-diphospho)-2-C-methyl-D-erythritol => 2-Phospho-4-(cytidine 5'-diphospho)-2-C-methyl-D-erythritol. 4-(Cytidine 5'-diphospho)-2-C-methyl-D-erythritol + ATP <=> 2-Phospho-4-(cytidine 5'-diphospho)-2-C-methyl-D-erythritol + ADP (R05634, EC 2.7.1.148). Catalysed by 4-diphosphocytidyl-2-C-methyl-D-erythritol kinase: BV494_05595.
Step 5: 2-Phospho-4-(cytidine 5'-diphospho)-2-C-methyl-D-erythritol => 2-C-Methyl-D-erythritol 2,4-cyclodiphosphate. 2-Phospho-4-(cytidine 5'-diphospho)-2-C-methyl-D-erythritol <=> 2-C-Methyl-D-erythritol 2,4-cyclodiphosphate + CMP (R05637, EC 4.6.1.12). Catalysed by 2-C-methyl-D-erythritol 2,4-cyclodiphosphate synthase: BV494_20255.
Step 6: 2-C-Methyl-D-erythritol 2,4-cyclodiphosphate => 1-Hydroxy-2-methyl-2-butenyl 4-diphosphate. 2-C-Methyl-D-erythritol 2,4-cyclodiphosphate + 2 Reduced ferredoxin <=> 1-Hydroxy-2-methyl-2-butenyl 4-diphosphate + H2O + 2 Oxidized ferredoxin (R08689, EC 1.17.7.1). Catalysed by (E)-4-hydroxy-3-methylbut-2-enyl-diphosphate synthase: BV494_00485. Alternatively: 1-Hydroxy-2-methyl-2-butenyl 4-diphosphate + H2O + Oxidized flavodoxin <=> 2-C-Methyl-D-erythritol 2,4-cyclodiphosphate + Reduced flavodoxin (R10859, EC 1.17.7.3). Catalysed by (E)-4-hydroxy-3-methylbut-2-enyl-diphosphate synthase: BV494_00485.
Step 7: 1-Hydroxy-2-methyl-2-butenyl 4-diphosphate => Isopentenyl diphosphate. 1-Hydroxy-2-methyl-2-butenyl 4-diphosphate + 2 Reduced ferredoxin + 2 H+ <=> Isopentenyl diphosphate + 2 Oxidized ferredoxin + H2O (R05884, EC 1.17.7.4). Catalysed by 4-hydroxy-3-methylbut-2-en-1-yl diphosphate reductase: BV494_13670.
Step 8: Isopentenyl diphosphate <=> Dimethylallyl diphosphate. Reaction R01123. No gene is listed for this step.

## Reaction sequence 2 (genes listed for only part of it)
Step 1: Dimethylallyl diphosphate + Isopentenyl diphosphate => Geranyl diphosphate. Dimethylallyl diphosphate + Isopentenyl diphosphate <=> Diphosphate + Geranyl diphosphate (R01658, EC 2.5.1.1). Catalysed by farnesyl diphosphate synthase: BV494_11950.
Step 2: Geranyl diphosphate + Isopentenyl diphosphate => trans,trans-Farnesyl diphosphate. Geranyl diphosphate + Isopentenyl diphosphate <=> Diphosphate + trans,trans-Farnesyl diphosphate (R02003, EC 2.5.1.10). Catalysed by farnesyl diphosphate synthase: BV494_11950.
Step 3: trans,trans-Farnesyl diphosphate + Isopentenyl diphosphate => Geranylgeranyl diphosphate. Reaction R02061. No gene is listed for this step.

## Further reactions
trans-Anhydromevalonate 5-phosphate => Isopentenyl phosphate. trans-Anhydromevalonate 5-phosphate <=> Isopentenyl phosphate + CO2 (R12895, EC 4.1.1.126). Catalysed by flavin prenyltransferase: BV494_01490, BV494_22885.
1-Hydroxy-2-methyl-2-butenyl 4-diphosphate => Dimethylallyl diphosphate. Dimethylallyl diphosphate + 2 Oxidized ferredoxin + H2O <=> 1-Hydroxy-2-methyl-2-butenyl 4-diphosphate + 2 Reduced ferredoxin + 2 H+ (R08210, EC 1.17.7.4). Catalysed by 4-hydroxy-3-methylbut-2-en-1-yl diphosphate reductase: BV494_13670.
trans,trans-Farnesyl diphosphate => di-trans,poly-cis-Undecaprenyl diphosphate. trans,trans-Farnesyl diphosphate + 8 Isopentenyl diphosphate <=> di-trans,poly-cis-Undecaprenyl diphosphate + 8 Diphosphate (R06447, EC 2.5.1.31). Catalysed by undecaprenyl diphosphate synthase: BV494_21295.
trans,trans-Farnesyl diphosphate => all-trans-Octaprenyl diphosphate. trans,trans-Farnesyl diphosphate + 5 Isopentenyl diphosphate <=> all-trans-Octaprenyl diphosphate + 5 Diphosphate (R09248, EC 2.5.1.90). Catalysed by octaprenyl-diphosphate synthase: BV494_14410.

This pathway is Terpenoid backbone biosynthesis - Rahnella sikkimica.
KEGG pathway rox00900
Class: Metabolism > Metabolism of terpenoids and polyketides
